Atrazine degradation - Gordonia jinghuaiqii
KEGG pathway gji00791
Organism: Gordonia jinghuaiqii (Prokaryotes > Bacteria > Actinomycetota > Gordonia)
The steps and any description are KEGG's general ones. This genome's genes are matched to them by orthology.
Class: Metabolism > Xenobiotics biodegradation and metabolism

[Reactions]
Urea => CO2. Urea + H2O <=> CO2 + 2 Ammonia (R00131, EC 3.5.1.5). Catalysed by urease subunit alpha: ureC (H1R19_07105), H1R19_13220; urease subunit beta: H1R19_07100, H1R19_13225; urease subunit gamma: ureA (H1R19_07090), H1R19_13230.
Urea => Urea-1-carboxylate. ATP + Urea + HCO3- <=> ADP + Orthophosphate + Urea-1-carboxylate (R00774, EC 6.3.4.6). Catalysed by urea/guanidine carboxylase: H1R19_18455.
Urea-1-carboxylate => CO2. Urea-1-carboxylate + H2O <=> 2 CO2 + 2 Ammonia (R00005, EC 3.5.1.54). Catalysed by allophanate hydrolase: H1R19_15225, atzF (H1R19_18450).
Urea => HCO3-. Urea + 2 H2O <=> HCO3- + 2 Ammonia (R13420, EC 3.5.1.5). Catalysed by urease subunit alpha: ureC, H1R19_13220; urease subunit beta: H1R19_07100, H1R19_13225; urease subunit gamma: ureA, H1R19_13230.
Cyanuric acid => 1-Carboxybiuret. Cyanuric acid + H2O <=> 1-Carboxybiuret (R12332, EC 3.5.2.15). Catalysed by cyanuric acid amidohydrolase: H1R19_12940.
Biuret => Urea-1-carboxylate. Biuret + H2O <=> Urea-1-carboxylate + Ammonia (R05563, EC 3.5.1.84). Catalysed by biuret amidohydrolase: H1R19_20995.
ATP + Guanidine + HCO3- <=> ADP + Orthophosphate + Carboxyguanidine (R13626, EC 6.3.4.26). Catalysed by urea/guanidine carboxylase: H1R19_18455.
Carboxyguanidine + H2O <=> Urea-1-carboxylate + Ammonia (R13628, EC 3.5.1.140). Catalysed by carboxyguanidine deiminase: H1R19_18465; carboxyguanidine deiminase: H1R19_18460.
Triuret + H2O <=> 1-Carboxybiuret + Ammonia (R13636, EC 3.5.2.-). Catalysed by triuret hydrolase: H1R19_15220.
